Carbohydrate-active enzymes of one genome, by CAZy family (locus or protein name [GenBank protein]).
Glycoside Hydrolases (GH) in 85 proteins; GlycosylTransferases (GT) in 89 proteins; Polysaccharide Lyases (PL) in 8 proteins; Carbohydrate Esterases (CE) in 8 proteins; Carbohydrate-Binding Modules (CBM) in 52 proteins

GH1
  KYC5002_30220 [WPB73322.1]
  KYC5002_39280 [WPB75028.1]
  KYC5002_05415 [WPB78592.1]
GH2
  KYC5002_12000 (fragment) [WPB79862.1]
GH3
  KYC5002_38745 [WPB74921.1]
  KYC5002_42100 [WPB75575.1]
  KYC5002_04950 (NagZ) [WPB78505.1]
  KYC5002_00800 [WPB77688.1]
GH5
  KYC5002_00605 [WPB77650.1]
  KYC5002_43975 [WPB75936.1]
GH13
  KYC5002_39975 [WPB75163.1]
  KYC5002_25665 [WPB82488.1]
  KYC5002_37740 (TreY) [WPB74741.1]
  KYC5002_04485 [WPB78413.1]
  KYC5002_04445 [WPB78406.1]
  KYC5002_52235 [WPB77538.1]
  KYC5002_25670 (TreS) [WPB82489.1]
GH13+CBM20
  KYC5002_33695 [WPB73978.1]
GH13+CBM69
  KYC5002_28145 [WPB72922.1]
GH15
  KYC5002_26870 [WPB72681.1]
  KYC5002_31960 [WPB73649.1]
  KYC5002_49650 [WPB77034.1]
  KYC5002_50185 [WPB77137.1]
  KYC5002_48005 [WPB76720.1]
  KYC5002_46105 [WPB76347.1]
GH16
  KYC5002_39255 [WPB75023.1]
GH16+CBM61
  KYC5002_38715 [WPB74915.1]
  KYC5002_13110 [WPB82690.1]
GH19
  KYC5002_43010 [WPB75752.1]
  KYC5002_07055 [WPB78910.1]
GH23
  KYC5002_28770 [WPB73045.1]
  KYC5002_30955 [WPB73462.1]
  KYC5002_25510 [WPB82459.1]
  KYC5002_19060 [WPB81213.1]
  KYC5002_37495 [WPB74694.1]
  KYC5002_22025 [WPB81782.1]
  KYC5002_39455 [WPB75062.1]
  KYC5002_22115 [WPB81798.1]
  KYC5002_06400 [WPB78782.1]
GH23+CBM50+CBM50+CBM50
  KYC5002_10510 [WPB79574.1]
GH25
  KYC5002_29655 [WPB73216.1]
  KYC5002_12775 [WPB80007.1]
GH26+CBM96
  KYC5002_40695 [WPB75301.1]
GH30+CBM13
  KYC5002_36490 [WPB74505.1]
GH31
  KYC5002_37995 [WPB74790.1]
GH37
  KYC5002_22960 (fragment) [WPB81962.1]
  KYC5002_25525 [WPB82462.1]
GH43
  KYC5002_05990 [WPB78701.1]
  KYC5002_41715 [WPB75500.1]
GH44
  KYC5002_32560 [WPB73759.1]
  KYC5002_49765 [WPB82879.1]
GH57
  KYC5002_25750 [WPB82505.1]
  KYC5002_18420 [WPB81093.1]
GH65
  KYC5002_49670 [WPB77038.1]
GH77
  KYC5002_05825 [WPB78671.1]
  KYC5002_45670 [WPB76266.1]
GH88
  KYC5002_28545 (fragment) [WPB73002.1]
  KYC5002_39435 [WPB75058.1]
  KYC5002_05995 [WPB78702.1]
  KYC5002_24600 [WPB82283.1]
GH119+CBM25+CBM25+CBM20
  KYC5002_16720 [WPB80766.1]
GH123
  KYC5002_16160 [WPB80662.1]
GH128
  KYC5002_43040 [WPB75758.1]
GH158
  KYC5002_35515 [WPB74320.1]
GH171
  KYC5002_20985 [WPB81580.1]
GH183+CBMnc
  KYC5002_25905 [WPB82535.1]
GH186
  KYC5002_26560 [WPB72620.1]
GHnc
  KYC5002_15355 [WPB80507.1]
  KYC5002_03840 [WPB78287.1]
  KYC5002_02195 [WPB77962.1]
  KYC5002_23170 [WPB82002.1]
GT1
  KYC5002_29730 [WPB73231.1]
  KYC5002_28050 [WPB72903.1]
  KYC5002_41510 [WPB75459.1]
  KYC5002_00155 [WPB77564.1]
  KYC5002_49960 [WPB77092.1]
  KYC5002_37190 [WPB74633.1]
  KYC5002_38740 [WPB74920.1]
  KYC5002_39060 [WPB74984.1]
GT2
  KYC5002_27870 [WPB72869.1]
  KYC5002_30920 [WPB73457.1]
  KYC5002_26570 (MdoH) [WPB72621.1]
  KYC5002_31595 [WPB73581.1]
  KYC5002_07195 [WPB78935.1]
  KYC5002_10180 [WPB79511.1]
  KYC5002_35230 [WPB74268.1]
  KYC5002_35395 [WPB74298.1]
  KYC5002_38720 [WPB74916.1]
  KYC5002_49760 (EpsD) [WPB77054.1]
  KYC5002_22795 [WPB81931.1]
  KYC5002_36740 [WPB74554.1]
  KYC5002_38650 [WPB74903.1]
  KYC5002_03780 [WPB78275.1]
  KYC5002_08605 [WPB79205.1]
  KYC5002_07215 [WPB78939.1]
  KYC5002_49745 (EpsU) [WPB77051.1]
  KYC5002_42530 (fragment) [WPB75660.1]
  KYC5002_03770 [WPB78273.1]
GT2+GT4
  KYC5002_30880 [WPB73449.1]
  KYC5002_07225 [WPB78941.1]
GT2+GTnc
  KYC5002_07205 [WPB78937.1]
GT4
  KYC5002_29390 [WPB73166.1]
  KYC5002_35215 [WPB74265.1]
  KYC5002_31535 [WPB73570.1]
  KYC5002_29385 (ExoP) [WPB73165.1]
  KYC5002_30905 [WPB73454.1]
  KYC5002_42490 [WPB75652.1]
  KYC5002_44445 [WPB76029.1]
  KYC5002_42335 [WPB75621.1]
  KYC5002_42505 [WPB75655.1]
  KYC5002_18410 [WPB81091.1]
  KYC5002_42480 [WPB75650.1]
  KYC5002_49565 [WPB77017.1]
  KYC5002_18060 [WPB81025.1]
  KYC5002_18560 [WPB81120.1]
  KYC5002_42460 [WPB75646.1]
  KYC5002_39185 [WPB75009.1]
  KYC5002_01155 [WPB77758.1]
  KYC5002_21120 [WPB81607.1]
  KYC5002_06275 [WPB78757.1]
  KYC5002_42495 [WPB75653.1]
  KYC5002_42520 [WPB75658.1]
  KYC5002_09895 [WPB79456.1]
  KYC5002_17200 (BshA) [WPB80860.1]
  KYC5002_42510 [WPB75656.1]
  KYC5002_18055 [WPB82715.1]
  KYC5002_39180 [WPB75008.1]
  KYC5002_49250 [WPB76955.1]
  KYC5002_42500 [WPB75654.1]
  KYC5002_07060 [WPB78911.1]
GT4+GT4
  KYC5002_35220 [WPB74266.1]
GT5
  KYC5002_40055 (GlgA) [WPB75179.1]
GT9
  KYC5002_31515 [WPB73566.1]
GT19
  KYC5002_31590 (LpxB) [WPB73580.1]
GT20
  KYC5002_40565 [WPB75275.1]
GT21
  KYC5002_32165 [WPB73687.1]
GT22
  KYC5002_05295 [WPB78568.1]
GT26
  KYC5002_49810 [WPB77063.1]
  KYC5002_19270 [WPB81250.1]
GT28
  KYC5002_11245 (MurG) [WPB79716.1]
GT30
  KYC5002_31540 [WPB73571.1]
GT35
  KYC5002_09375 [WPB79355.1]
GT51
  KYC5002_34845 [WPB74195.1]
  KYC5002_08540 [WPB79194.1]
  KYC5002_21335 (MtgA) [WPB81648.1]
  KYC5002_13410 (PbpC) [WPB80130.1]
  KYC5002_13710 [WPB80186.1]
GT84+GH189
  KYC5002_32355 [WPB73720.1]
GT119
  KYC5002_11240 (FtsW) [WPB79715.1]
  KYC5002_16240 (RodA) [WPB82705.1]
GT121
  KYC5002_18005 [WPB81015.1]
  KYC5002_18555 [WPB81119.1]
  KYC5002_06265 [WPB78755.1]
GTnc
  KYC5002_27980 [WPB72889.1]
  KYC5002_30915 [WPB73456.1]
  KYC5002_36795 [WPB74559.1]
  KYC5002_35410 [WPB74301.1]
PL12
  KYC5002_16525 [WPB80727.1]
PL34
  KYC5002_31970 [WPB73651.1]
PL42
  KYC5002_32540 (fragment) [WPB73756.1]
PLnc
  KYC5002_16625 [WPB80747.1]
  KYC5002_06280 [WPB78758.1]
  KYC5002_19910 [WPB81375.1]
  KYC5002_06270 [WPB78756.1]
  KYC5002_18800 [WPB81167.1]
CE1
  KYC5002_41130 [WPB75385.1]
  KYC5002_06595 [WPB78821.1]
CE2
  KYC5002_14055 [WPB80252.1]
  KYC5002_38170 [WPB74809.1]
  KYC5002_49840 [WPB77069.1]
CE4
  KYC5002_13680 [WPB80180.1]
CE9
  KYC5002_09025 (NagA) [WPB79286.1]
CE11
  KYC5002_33375 (LpxC) [WPB73915.1]
CBM2
  KYC5002_13715 [WPB80187.1]
CBM4+GH6
  KYC5002_17345 [WPB80886.1]
CBM6
  KYC5002_17395 (fragment) [WPB80896.1]
CBM13
  KYC5002_34585 [WPB74146.1]
  KYC5002_29780 [WPB73241.1]
  KYC5002_22430 [WPB81859.1]
  KYC5002_11995 (fragment) [WPB82683.1]
  KYC5002_07920 [WPB79074.1]
  KYC5002_43125 [WPB75773.1]
  KYC5002_12005 [WPB82684.1]
  KYC5002_36495 [WPB74506.1]
  KYC5002_23985 [WPB82162.1]
CBM25+CBM25+GH13
  KYC5002_15065 [WPB80451.1]
CBM32
  KYC5002_45540 [WPB76240.1]
  KYC5002_39480 [WPB75067.1]
  KYC5002_43330 [WPB75812.1]
  KYC5002_14050 [WPB80251.1]
  KYC5002_14830 [WPB80407.1]
CBM32+CBM32+GH3+CBM32
  KYC5002_35520 [WPB74321.1]
CBM44
  KYC5002_04030 [WPB78324.1]
CBM48+GH13
  KYC5002_45550 (TreZ) [WPB76242.1]
  KYC5002_49175 [WPB76940.1]
  KYC5002_25680 (GlgB) [WPB82491.1]
  KYC5002_40015 (GlgX) [WPB75171.1]
  KYC5002_37735 (GlgX) [WPB74740.1]
  KYC5002_04490 (PulA) [WPB78414.1]
CBM50
  KYC5002_30225 [WPB73323.1]
  KYC5002_01915 [WPB77907.1]
  KYC5002_10405 [WPB79553.1]
  KYC5002_25210 (fragment) [WPB82405.1]
  KYC5002_18445 [WPB81098.1]
CBM50+CBM50+GH24
  KYC5002_27835 [WPB72862.1]
CBM50+GH19
  KYC5002_51790 [WPB77451.1]
CBM50+GHnc
  KYC5002_31770 [WPB73611.1]
CBM56
  KYC5002_39240 [WPB75020.1]
CBM63
  KYC5002_14695 [WPB80380.1]
CBM92+GH16
  KYC5002_07625 [WPB79016.1]
CBM96
  KYC5002_02815 [WPB78084.1]
CBMnc
  KYC5002_33635 [WPB73966.1]
  KYC5002_36635 [WPB74534.1]
  KYC5002_17225 [WPB80865.1]
  KYC5002_15190 (fragment) [WPB80476.1]

The entry described above is Archangium gephyra KYC5002.